Organism: Arabidopsis thaliana

Ligands in cell-cell communication lists:
PSK4 (Phytosulfokines 3): listed by PlantPhoneDB; from STRING
RALFL24 (Protein RALF-like 24): listed by PlantPhoneDB; from STRING
RALFL32 (Protein RALF-like 32): listed by PlantPhoneDB; from STRING
RALFL33 (Protein RALF-like 33): listed by PlantPhoneDB; from STRING

Receptor: AGP24
Protein name: Arabinogalactan protein 24